EMBL GEMs Gluconobacter morbifer G707, a genome-scale metabolic model of Gluconobacter morbifer G707: subsystems with one or two reactions
The model file names no subsystems; reactions are grouped by the subsystem or pathway that their identifiers have in BiGG, VMH, KEGG or MetaCyc, so a group may be only a fragment of its pathway.

- H2O + NAD+ + 2-Hydroxy-5-carboxymethylmuconate-Semialdehyde -> 2 H+ + NADH + 5-Carboxymethyl-2-hydroxymuconate in the cytosol. 4 carboxy 2 hydroxymuconate 6 semialdehyde dehydrogenase (EC 1.2.1.60), no gene assigned.
- 2-Hydroxyhepta-2-4-dienedioate <-> 2-Oxohept-3-ene-1,7-dioate in the cytosol. 2-hydroxyhepta-2,4-diene-1,7-dioate isomerase, encoded by WP_008851852.1.
Subsystem: Tyrosine metabolism

- AMP + Inorganic triphosphate <-> ADP + Diphosphate in the cytosol. Adenylate kinase (Inorganic triphosphate) (EC 2.7.4.3), encoded by WP_008852387.1.
- ATP + Ammonium + UTP -> ADP + CTP + 2 H+ + Phosphate in the cytosol. CTP synthase  NH3 (EC 6.3.4.2), encoded by WP_008851229.1.
Subsystem: Nucleotide Metabolism

- DAMP + DATP <-> 2 DADP in the cytosol. Adenylate kinase (d form), encoded by WP_008852387.1.
- ATP + H+ + Sulfate -> Adenosine 5'-phosphosulfate + Diphosphate in the cytosol. Sulfate adenylyltransferase (EC 2.7.7.4), encoded by WP_008850435.1 and WP_040508835.1.
Subsystem: Nucleotides

- 5-amino-1-(5-phospho-D-ribosyl)imidazole + ATP + CO2 + H2O -> 5-amino-1-(5-phospho-D-ribosyl)imidazole-4-carboxylate + ADP + 2 H+ + Phosphate in the cytosol. Phosphoribosylaminoimidazole carboxylase  ATP dependent, encoded by WP_008851357.1 and WP_040508345.1.
Subsystem: Purine metabolism (De novo)

- NAD+ + Dihydrolipoamide -> H+ + NADH + Lipoamide in the cytosol. Pyruvate dehydrogenase (dihydrolipoamide dehydrogenase) reversible (EC 1.8.1.4), no gene assigned.
- 2-Oxoglutarate + H+ + Lipoamide <-> CO2 + S Succinyldihydrolipoamide in the cytosol. Oxoglutarate dehydrogenase (lipoamide) (EC 1.2.4.2), encoded by WP_008851908.1.
Subsystem: TCA cycle

- 2-Oxoglutarate + D-Alanine <-> D-Glutamate + Pyruvate in the cytosol. D-alanine transaminase (EC 2.6.1.21), no gene assigned.
Subsystem: Stickland Reaction

- D-Glyceraldehyde + H+ + NADPH -> Glycerol + NADP+ in the cytosol. Alcohol dehydrogenase  glycerol  NADP (EC 1.1.1.72), encoded by WP_008850461.1 or WP_008852889.1.
- ATP + Dihydroxyacetone -> ADP + Dihydroxyacetone phosphate + H+ in the cytosol. Dihydroxyacetone kinase (EC 2.7.1.29), encoded by WP_008851035.1.
Subsystem: Glycerolipid metabolism

- ATP + CoA + 4 H+ + Benzoate -> AMP + Diphosphate + Benzoyl-CoA in the cytosol. Benzoate CoA ligase (EC 6.2.1.25), no gene assigned.
- CoA + 4 H+ + O-Succinylbenzoyl-CoA <-> Succinyl-CoA + Benzoyl-CoA in the cytosol. Benzoylsuccinyl-CoA thiolase, no gene assigned.
Subsystem: Aromatic Compound degradation

- Betaine aldehyde + H2O + NADP+ -> Glycine betaine + 2 H+ + NADPH in the cytosol. Betaine-aldehyde dehydrogenase (EC 1.2.1.8), no gene assigned.
Subsystem: Alternate Carbon and Nitrogen source, Amines and Polyamines Metabolism

- 2 H+ + Hydrogen peroxide + 2 Ferrocytochrome c-553 -> 2 H2O + 2 Ferricytochrome c-553 in the cytosol. CCP (EC 1.11.1.5), encoded by WP_008852658.1.
Subsystem: ROS Detoxification

- Choline + NAD+ -> Betaine aldehyde + H+ + NADH in the cytosol. Choline dehydrogenase (EC 1.1.1.1), encoded by WP_040509810.1.
- L-Alanine + Reduced glutathione -> Cys-Gly + 5 L Glutamyl L alanine in the cytosol. G glutamyltransferase (EC 2.3.2.2), encoded by WP_008850272.1.
Subsystem: Other Amino Acid Metabolism

- CTP + H+ + H2O -> Ammonium + UTP in the cytosol. DCTP deaminase (EC 3.5.4.13), encoded by WP_040508718.1.
- DUMP + H+ + 5,10-Methylenetetrahydrofolate + NADPH -> DTMP + NADP+ + 5,6,7,8-Tetrahydrofolate in the cytosol. Thymidylate synthase (FAD dependent) (EC 2.1.1.148), encoded by WP_040509788.1.
Subsystem: Pyrimidine metabolism

- 2-Dehydro-3-deoxy-D-gluconate [extracellular space] + H+ [extracellular space] <-> 2-Dehydro-3-deoxy-D-gluconate [cytosol] + H+ [cytosol]. 2-dehydro-3-deoxy-D-gluconate transport via proton symport, reversible, no gene assigned.
- H+ [extracellular space] + D-Sorbitol [extracellular space] -> H+ [cytosol] + D-Sorbitol [cytosol]. D sorbitol transport in via proton symport, no gene assigned.
Subsystem: Secondary transporters

- Dihydroneopterin -> Glycolaldehyde + 2 Amino 4 hydroxy 6 hydroxymethyl 7 8 dihydropteridine in the cytosol. Dihydroneopterin aldolase, encoded by WP_008850408.1.
- Chorismate + Ammonium -> 4-amino-4-deoxychorismate + H2O in the cytosol. PABB (EC 2.6.1.85), encoded by WP_008851953.1.
Subsystem: Folate biosynthesis

- (S)-Dihydroorotate + Menaquinone 6 <-> Orotate + Menaquinol 6 in the cytosol. DHORD3 (EC 1.3.3.1), no gene assigned.
Subsystem: UTP/CTP de novo Synthesis

- GTP + 3 H2O -> Formate + 2 H+ + Diphosphate + 2 5 Diamino 6 hydroxy 4 5 phosphoribosylamino pyrimidine in the cytosol. GTP cyclohydrolase II, encoded by WP_008852010.1.
- H+ + H2O + 2 5 Diamino 6 hydroxy 4 5 phosphoribosylamino pyrimidine -> 5-Amino-6-(5'-phosphoribosylamino)uracil + Ammonium in the cytosol. Diaminohydroxyphosphoribosylaminopyrimidine deaminase, encoded by WP_050801444.1.
Subsystem: Riboflavin metabolism

- Formate + NAD+ -> CO2 + NADH in the cytosol. Formate dehydrogenase (EC 1.2.1.2), encoded by WP_008851078.1 and WP_040507464.1.
Subsystem: Methane metabolism

- Methanesulfonate + O2 + Flavin mononucleotide reduced -> Formaldehyde + FMN + H+ + H2O + Sulfite in the cytosol. FmnRD dependent monooxygenase  methanesulfonate, no gene assigned.
Subsystem: Phosphate and sulfur

- 2 Fe3+ [extracellular space] + Ubiquinol [cytosol] -> 2 Fe2+ [extracellular space] + 2 H+ [extracellular space] + Ubiquinone [cytosol]. Quinon:iron(III) oxidoreductase, no gene assigned.
Subsystem: Energy Metabolism

- FMN + H+ + NADPH -> NADP+ + Flavin mononucleotide reduced in the cytosol. FMN reductase  NADPH dependent, encoded by WP_040508713.1.
Subsystem: Membrane bioenergetics

- FAD + Glycerol 3-phosphate -> Dihydroxyacetone phosphate + FADH2 in the cytosol. Glycerol-3-phosphate dehydrogenase (FAD) (EC 1.1.99.5), encoded by WP_008852575.1 or WP_040507421.1.
- Myo-Inositol + NAD+ -> H+ + NADH + 2-Inosose in the cytosol. Inositol 2-dehydrogenase (EC 1.1.1.18), encoded by WP_040508919.1.
Subsystem: Central Metabolism

- FAD [cytosol] + D-Gluconate [periplasm] <-> FADH2 [cytosol] + 2-Dehydro-D-gluconate [periplasm]. GADktpp (EC 1.1.99.3), encoded by WP_040508910.1 and WP_040509395.1.
Subsystem: Glycolysis

- 5 L Glutamyl L alanine -> L-Alanine + 5-Oxoproline in the cytosol. GGLUCT2, no gene assigned.
Subsystem: Membrane Metabolism

- D-Glucarate [extracellular space] + H+ [extracellular space] <-> D-Glucarate [cytosol] + H+ [cytosol]. D-glucarate transport via proton symport, reversible, encoded by WP_008852550.1.
Subsystem: Putative Transporters

- Glyoxylate + H+ + NADH -> Glycolate + NAD+ in the cytosol. Glycolate dehydrogenase (NAD) (EC 1.1.1.79), encoded by WP_008852446.1.
- Glyoxylate + H+ + NADPH -> Glycolate + NADP+ in the cytosol. Glycolate dehydrogenase (NADP) (EC 1.1.1.79), encoded by WP_008852446.1.
Subsystem: Glyoxylate Metabolism

- Glycolate + O2 -> Glyoxylate + Hydrogen peroxide in the cytosol. Glycolate oxidase (EC 1.1.3.15), no gene assigned.
Subsystem: Glyoxylate and dicarboxylate metabolism

- (R)-S-Lactoylglutathione <-> Reduced glutathione + Methylglyoxal in the cytosol. Glyoxalase I; Ni-dependent (EC 4.4.1.5), encoded by WP_040507376.1.
Subsystem: Calvin cycle/Pentose phosphate pathway

- 2 Reduced glutathione + Hydrogen peroxide -> Oxidized glutathione + 2 H2O in the cytosol. Glutathione peridoxase (EC 1.11.1.9), encoded by WP_008850735.1.
- ATP + 2 H2O + 5-Oxoproline -> ADP + L-Glutamate + H+ + Phosphate in the cytosol. 5-Oxoproline amidohydrolase (ATP-hydrolysing) (ir) (EC 3.5.2.9), encoded by WP_008852558.1 or WP_008852559.1.
Subsystem: Glutathione metabolism

- Isocitrate + NAD+ <-> 2-Oxoglutarate + CO2 + NADH in the cytosol. Isocitrate dehydrogenase (NAD) (EC 1.1.1.41), encoded by WP_040508586.1.
Subsystem: Citrate cycle (TCA cycle)

- H2O + Maltose -> 2 D-Glucose in the cytosol. Alpha glucosidase (EC 3.2.1.20), encoded by WP_083813685.1.
Subsystem: Starch and sucrose metabolism

- 2-C-methyl-D-erythritol 2,4-cyclodiphosphate + H+ -> 1-hydroxy-2-methyl-2-(E)-butenyl 4-diphosphate + H2O in the cytosol. 2C-methyl-D-erythritol 2,4 cyclodiphosphate dehydratase, encoded by WP_008851437.1.
Subsystem: Polyprenyl Metabolism

- H+ + 5,10-Methylenetetrahydrofolate + 2 NADH + Ferredoxin (oxidized form 4:2) <-> 5-Methyltetrahydrofolate + 2 NAD+ + Ferredoxin (reduced form 4:2) in the cytosol. 5,10-methylenetetrahydrofolate reductase (Ferredoxin) Electron bifurcating, no gene assigned.
Subsystem: Wood Ljungadhl Pathway

- ATP + Deamino-NAD+ + L-Glutamine + H2O -> AMP + L-Glutamate + H+ + NAD+ + Diphosphate in the cytosol. Nicotinate-mononucleotide adenylyltransferase (EC 6.3.5.1), encoded by WP_008852166.1.
- H2O + NMN -> Phosphate + N Ribosylnicotinamide C11H15N2O5 in the cytosol. Nicotinamide ribonucleotide phosphohydrolase (EC 3.1.3.5), no gene assigned.
Subsystem: NAD Metabolism

- Nitrite [cytosol] -> Nitrite [extracellular space]. Nitrite transport, extracellular, no gene assigned.
Subsystem: Channel-type facilitator

- H+ + Ammonia <-> Ammonium in the cytosol. Ammomnium proton dissociation, spontaneous (no gene).
Subsystem: Other

- ATP + H2O -> ADP + H+ + Phosphate in the cytosol. Nucleoside-triphosphatase (ATP) (EC 3.6.4.9), encoded by WP_008851882.1 or WP_040507350.1.
- ATP + H2O -> ADP + H+ + Phosphate in the cytosol. ATP maintenance requirement (EC 3.6.1.15, 3.6.1.3, 3.6.1.5), spontaneous (no gene).
Subsystem: Biomass and maintenance functions

- Nitrate + Reduced thioredoxin -> H2O + Nitrite + Oxidized thioredoxin in the cytosol. NTRARz, encoded by WP_008851662.1.
Subsystem: Nitrite metabolism

- DTDP-L-rhamnose + Undecaprenyl diphospho N-acetyl-glucosamine -> DTDP + H+ + Rhamanosyl-N-acetylglucosamyl-undecaprenyl diphosphate in the cytosol. Rhamnosyltransferase (LPS O16 antigen biosynthesis), encoded by WP_008850349.1.
Subsystem: Arabinogalactan biosynthesis

- N2-Acetyl-L-ornithine + L-Glutamate <-> N-Acetyl-L-glutamate + Ornithine in the cytosol. Ornithine transacetylase (EC 2.3.1.35), encoded by WP_008850517.1.
Subsystem: Amino Acid Metabolism

- ATP + Diphosphate -> ADP + Inorganic triphosphate in the cytosol. Polyphosphate kinase, encoded by WP_008850793.1 or WP_008852893.1.
- ATP + Phosphate -> ADP + Diphosphate in the cytosol. Polyphosphate kinase, encoded by WP_008852893.1.
Subsystem: Respiration

- O2 + Pyridoxine -> Hydrogen peroxide + Pyridoxal in the cytosol. Pyridoxine oxidase (EC 1.4.3.5), encoded by WP_008850843.1.
Subsystem: Vitamin B6 metabolism

- 2 Hydrogen peroxide + Pyridoxamine -> 2 H2O + Ammonium + 0.5 O2 + Pyridoxal in the cytosol. Pyridoxal oxidase (EC 1.4.3.5), encoded by WP_008850843.1.
Subsystem: Pyridoxine Metabolism

- H2O + Raffinose -> D-Fructose + Melibiose in the periplasm. Raffinose hydrolase (EC 3.2.1.26), no gene assigned.
Subsystem: Alternate Carbon source

- H+ [extracellular space] + Ribitol [extracellular space] -> H+ [cytosol] + Ribitol [cytosol]. Ribitol transport in via proton symporter, encoded by WP_008850358.1.
- NAD+ + Ribitol <-> H+ + NADH + D-Ribulose in the cytosol. Ribitol dehydrogenase (EC 1.1.1.56), no gene assigned.
Subsystem: Pentose and glucuronate interconversions

- NAD+ + D-Sorbitol -> D-Fructose + H+ + NADH in the cytosol. D sorbitol dehydrogenase  D fructose producing (EC 1.1.1.15), encoded by WP_040507323.1.
Subsystem: Fructose and mannose metabolism

- D-Fructose 6-phosphate + UDPglucose -> H+ + Sucrose 6-phosphate + UDP in the cytosol. Sucrose phosphate synthase (EC 2.4.1.14), encoded by WP_008850336.1.
- H2O + Sucrose 6-phosphate -> Phosphate + Sucrose in the cytosol. Sucrose-phosphate phosphatase (EC 3.1.3.24), no gene assigned.
Subsystem: Glycogen and sucrose metabolism

- H+ + NADPH + Succinyl-CoA <-> CoA + NADP+ + Succinic semialdehyde in the cytosol. Succinyl-coA reductase (NADPH) (EC 1.2.1.76), encoded by WP_008851110.1.
Subsystem: Oxidoreduction of electron transfer metabolites

- 5 H+ + 3 NADPH + Sulfite -> 3 H2O + Hydrogen sulfide + 3 NADP+ in the cytosol. Sulfite reductase (NADPH2) (EC 1.8.1.2), no gene assigned.
Subsystem: Sulfur metabolism

- Hydrogen peroxide + Reduced thioredoxin -> 2 H2O + Oxidized thioredoxin in the cytosol. Hydrogen peroxide reductase (thioredoxin) (EC 1.11.1.16), encoded by (WP_008850247.1 and WP_040507342.1) or (WP_040507342.1 and WP_040508779.1).
Subsystem: Cofactor and Prosthetic Group Metabolism

- 2-Oxoglutarate + L-Tryptophan <-> L-Glutamate + Indolepyruvate in the cytosol. Tryptophan transaminase (EC 2.6.1.27), encoded by WP_008850186.1 or WP_040507443.1.
Subsystem: Tryptophan metabolism